Organism: Acinetobacter boissieri. Proteins placed by automatic annotation (unreviewed entries).

Member: 6-carboxytetrahydropterin synthase (EC 4.1.2.50). Genes: SAMN05421733_10999 (A0A1G6J102)
  7,8-dihydroneopterin 3'-triphosphate + H2O = 6-carboxy-5,6,7,8-tetrahydropterin + triphosphate + acetaldehyde + 2 H(+) [RHEA:27966]
Member: 7-carboxy-7-deazaguanine synthase (EC 4.3.99.3). Genes: queE (SAMN05421733_108109, A0A1G6II40)
  6-carboxy-5,6,7,8-tetrahydropterin + H(+) = 7-carboxy-7-carbaguanine + NH4(+) [RHEA:27974]
Member: 7-cyano-7-deazaguanine synthase (EC 6.3.4.20). Genes: queC (SAMN05421733_102264, A0A1G6GUW4)
  7-carboxy-7-carbaguanine + NH4(+) + 2 ATP = 7-cyano-7-carbaguanine + 2 AMP + 2 diphosphate + 2 H(+) [RHEA:27982]

Pathway: 7-cyano-7-deazaguanine biosynthesis (purine metabolism) in Acinetobacter boissieri.
